# Metabolism of xenobiotics by cytochrome P450 - Chroicocephalus ridibundus (black-headed gull)
KEGG pathway crid00980
Organism: Chroicocephalus ridibundus (black-headed gull) (Eukaryotes > Animals > Birds > other Neoaves)
The steps and any description are KEGG's general ones. This genome's genes are matched to them by orthology.
Only part of this genome's gene assignments is listed here.
Class: Metabolism > Xenobiotics biodegradation and metabolism

## Reactions
* (1R,2S)-Naphthalene 1,2-oxide => (1R)-Hydroxy-(2R)-glutathionyl-1,2-dihydronaphthalene. (1R,2S)-Naphthalene 1,2-oxide + Glutathione <=> (1R)-Hydroxy-(2R)-glutathionyl-1,2-dihydronaphthalene (R07002, EC 2.5.1.18). Catalysed by prostaglandin-H2 D-isomerase / glutathione transferase: HPGDS (134516112); glutathione S-transferase kappa 1: GSTK1 (134524321).
* (1R,2S)-Naphthalene 1,2-oxide => 1,2-Dihydronaphthalene-1,2-diol. (1R,2S)-Naphthalene 1,2-oxide + H2O <=> 1,2-Dihydronaphthalene-1,2-diol (R07013, EC 3.3.2.9). Catalysed by microsomal epoxide hydrolase: EPHX1 (134512647), 134512899.
* (1S,2R)-Naphthalene 1,2-oxide => (1R)-Glutathionyl-(2R)-hydroxy-1,2-dihydronaphthalene. (1S,2R)-Naphthalene 1,2-oxide + Glutathione <=> (1R)-Glutathionyl-(2R)-hydroxy-1,2-dihydronaphthalene (R07003, EC 2.5.1.18). Catalysed by prostaglandin-H2 D-isomerase / glutathione transferase: HPGDS; glutathione S-transferase kappa 1: GSTK1.
* (1S,2R)-Naphthalene 1,2-oxide => (1S)-Hydroxy-(2S)-glutathionyl-1,2-dihydronaphthalene. (1S,2R)-Naphthalene 1,2-oxide + Glutathione <=> (1S)-Hydroxy-(2S)-glutathionyl-1,2-dihydronaphthalene (R07004, EC 2.5.1.18). Catalysed by prostaglandin-H2 D-isomerase / glutathione transferase: HPGDS; glutathione S-transferase kappa 1: GSTK1.
* (1S,2R)-Naphthalene 1,2-oxide => 1,2-Dihydronaphthalene-1,2-diol. (1S,2R)-Naphthalene 1,2-oxide + H2O <=> 1,2-Dihydronaphthalene-1,2-diol (R07014, EC 3.3.2.9). Catalysed by microsomal epoxide hydrolase: EPHX1, 134512899.
* 1-Nitronaphthalene-7,8-oxide => 1-Nitro-7-hydroxy-8-glutathionyl-7,8-dihydronaphthalene. 1-Nitronaphthalene-7,8-oxide + Glutathione <=> 1-Nitro-7-hydroxy-8-glutathionyl-7,8-dihydronaphthalene (R07023, EC 2.5.1.18). Catalysed by prostaglandin-H2 D-isomerase / glutathione transferase: HPGDS; glutathione S-transferase kappa 1: GSTK1.
* 1-Nitronaphthalene-7,8-oxide => 1-Nitro-7-glutathionyl-8-hydroxy-7,8-dihydronaphthalene. 1-Nitronaphthalene-7,8-oxide + Glutathione <=> 1-Nitro-7-glutathionyl-8-hydroxy-7,8-dihydronaphthalene (R07024, EC 2.5.1.18). Catalysed by prostaglandin-H2 D-isomerase / glutathione transferase: HPGDS; glutathione S-transferase kappa 1: GSTK1.
* 1-Nitronaphthalene-5,6-oxide => 1-Nitro-5-hydroxy-6-glutathionyl-5,6-dihydronaphthalene. 1-Nitronaphthalene-5,6-oxide + Glutathione <=> 1-Nitro-5-hydroxy-6-glutathionyl-5,6-dihydronaphthalene (R07025, EC 2.5.1.18). Catalysed by prostaglandin-H2 D-isomerase / glutathione transferase: HPGDS; glutathione S-transferase kappa 1: GSTK1.
* 1-Nitronaphthalene-5,6-oxide => 1-Nitro-5-glutathionyl-6-hydroxy-5,6-dihydronaphthalene. 1-Nitronaphthalene-5,6-oxide + Glutathione <=> 1-Nitro-5-glutathionyl-6-hydroxy-5,6-dihydronaphthalene (R07026, EC 2.5.1.18). Catalysed by prostaglandin-H2 D-isomerase / glutathione transferase: HPGDS; glutathione S-transferase kappa 1: GSTK1.
* 1-Nitronaphthalene-5,6-oxide => 1-Nitro-5,6-dihydroxy-dihydronaphthalene. 1-Nitronaphthalene-5,6-oxide + H2O <=> 1-Nitro-5,6-dihydroxy-dihydronaphthalene (R07027, EC 3.3.2.9). Catalysed by microsomal epoxide hydrolase: EPHX1, 134512899.
* Bromobenzene-3,4-oxide => 3,4-Dihydro-3-hydroxy-4-S-glutathionyl bromobenzene. Bromobenzene-3,4-oxide + Glutathione <=> 3,4-Dihydro-3-hydroxy-4-S-glutathionyl bromobenzene (R07069, EC 2.5.1.18). Catalysed by prostaglandin-H2 D-isomerase / glutathione transferase: HPGDS; glutathione S-transferase kappa 1: GSTK1.
* Bromobenzene-3,4-oxide => Bromobenzene-3,4-dihydrodiol. Bromobenzene-3,4-oxide + H2O <=> Bromobenzene-3,4-dihydrodiol (R07071, EC 3.3.2.9). Catalysed by microsomal epoxide hydrolase: EPHX1, 134512899.
* Bromobenzene-2,3-oxide => 2,3-Dihydro-2-S-glutathionyl-3-hydroxy bromobenzene. Bromobenzene-2,3-oxide + Glutathione <=> 2,3-Dihydro-2-S-glutathionyl-3-hydroxy bromobenzene (R07070, EC 2.5.1.18). Catalysed by prostaglandin-H2 D-isomerase / glutathione transferase: HPGDS; glutathione S-transferase kappa 1: GSTK1.
* Bromobenzene-2,3-oxide => Bromobenzene-2,3-dihydrodiol. Bromobenzene-2,3-oxide + H2O <=> Bromobenzene-2,3-dihydrodiol (R07072, EC 3.3.2.9). Catalysed by microsomal epoxide hydrolase: EPHX1, 134512899.
* Benzo[a]pyrene => Benzo[a]pyrene-4,5-oxide + Benzo[a]pyrene-9,10-oxide + Benzo[a]pyrene-7,8-oxide. Benzo[a]pyrene + NADPH + Oxygen + H+ <=> Benzo[a]pyrene-9,10-oxide + NADP+ + H2O (R07079, EC 1.14.14.1). Catalysed by cytochrome P450 family 1 subfamily B1: 134512924.
* Benzo[a]pyrene-7,8-oxide => Benzo[a]pyrene-7,8-dihydrodiol. Benzo[a]pyrene-7,8-oxide + H2O <=> Benzo[a]pyrene-7,8-dihydrodiol (R07082, EC 3.3.2.9). Catalysed by microsomal epoxide hydrolase: EPHX1, 134512899.
* Benzo[a]pyrene-7,8-dihydrodiol => 7,8-Dihydro-7-hydroxy-8-S-glutathionyl-benzo[a]pyrene. Benzo[a]pyrene-7,8-dihydrodiol + Glutathione <=> 7,8-Dihydro-7-hydroxy-8-S-glutathionyl-benzo[a]pyrene + H2O (R07084, EC 2.5.1.18). Catalysed by prostaglandin-H2 D-isomerase / glutathione transferase: HPGDS; glutathione S-transferase kappa 1: GSTK1.
* Benzo[a]pyrene-7,8-dihydrodiol => Benzo[a]pyrene-7,8-dihydrodiol-9,10-oxide. Benzo[a]pyrene-7,8-dihydrodiol + NADPH + Oxygen + H+ <=> Benzo[a]pyrene-7,8-dihydrodiol-9,10-oxide + NADP+ + H2O (R07085, EC 1.14.14.1). Catalysed by cytochrome P450 family 1 subfamily B1: 134512924.
* 9-Hydroxybenzo[a]pyrene => 9-Hydroxybenzo[a]pyrene-4,5-oxide. 9-Hydroxybenzo[a]pyrene + NADPH + Oxygen + H+ <=> 9-Hydroxybenzo[a]pyrene-4,5-oxide + NADP+ + H2O (R07087, EC 1.14.14.1). Catalysed by cytochrome P450 family 1 subfamily B1: 134512924.
* Benzo[a]pyrene-4,5-oxide => 4,5-Dihydro-4-hydroxy-5-S-glutathionyl-benzo[a]pyrene. Benzo[a]pyrene-4,5-oxide + Glutathione <=> 4,5-Dihydro-4-hydroxy-5-S-glutathionyl-benzo[a]pyrene (R07083, EC 2.5.1.18). Catalysed by prostaglandin-H2 D-isomerase / glutathione transferase: HPGDS; glutathione S-transferase kappa 1: GSTK1.
* Benzo[a]pyrene => Benzo[a]pyrene-4,5-oxide + Benzo[a]pyrene-9,10-oxide + Benzo[a]pyrene-7,8-oxide. Benzo[a]pyrene + NADPH + Oxygen + H+ <=> Benzo[a]pyrene-7,8-oxide + NADP+ + H2O (R07080, EC 1.14.14.1). Catalysed by cytochrome P450 family 1 subfamily B1: 134512924.
* Benzo[a]pyrene => Benzo[a]pyrene-4,5-oxide + Benzo[a]pyrene-9,10-oxide + Benzo[a]pyrene-7,8-oxide. Benzo[a]pyrene + NADPH + Oxygen + H+ <=> Benzo[a]pyrene-4,5-oxide + NADP+ + H2O (R07081, EC 1.14.14.1). Catalysed by cytochrome P450 family 1 subfamily B1: 134512924.
* 2,2-Dichloroacetaldehyde => S-(2,2-Dichloro-1-hydroxy)ethyl glutathione. 2,2-Dichloroacetaldehyde + Glutathione <=> S-(2,2-Dichloro-1-hydroxy)ethyl glutathione (R07091, EC 2.5.1.18). Catalysed by prostaglandin-H2 D-isomerase / glutathione transferase: HPGDS; glutathione S-transferase kappa 1: GSTK1.
* 1,1-Dichloroethylene epoxide => 2-(S-Glutathionyl)acetyl chloride. 1,1-Dichloroethylene epoxide + Glutathione <=> 2-(S-Glutathionyl)acetyl chloride + Hydrochloric acid (R07092, EC 2.5.1.18). Catalysed by prostaglandin-H2 D-isomerase / glutathione transferase: HPGDS; glutathione S-transferase kappa 1: GSTK1.
* 2-(S-Glutathionyl)acetyl chloride => 2-(S-Glutathionyl)acetyl glutathione. 2-(S-Glutathionyl)acetyl chloride + Glutathione <=> 2-(S-Glutathionyl)acetyl glutathione + Hydrochloric acid (R07094, EC 2.5.1.18). Catalysed by prostaglandin-H2 D-isomerase / glutathione transferase: HPGDS; glutathione S-transferase kappa 1: GSTK1.
* Chloroacetyl chloride => S-(2-Chloroacetyl)glutathione. Chloroacetyl chloride + Glutathione <=> S-(2-Chloroacetyl)glutathione + Hydrochloric acid (R07093, EC 2.5.1.18). Catalysed by prostaglandin-H2 D-isomerase / glutathione transferase: HPGDS; glutathione S-transferase kappa 1: GSTK1.
* Chloral hydrate => Trichloroacetate. Chloral hydrate + NAD+ <=> Trichloroacetate + NADH + H+ (R07104, EC 1.2.1.5). Catalysed by aldehyde dehydrogenase (NAD(P)+): 134514955.
* Chloral hydrate => Trichloroethanol. Chloral hydrate + NADH + H+ <=> Trichloroethanol + NAD+ + H2O (R07105, EC 1.1.1.1). Catalysed by S-(hydroxymethyl)glutathione dehydrogenase / alcohol dehydrogenase: 134515878.
* Trichloroethanol <=> Trichloroethanol glucuronide. Trichloroethanol + UDP-glucuronate <=> Trichloroethanol glucuronide + UDP (R07106, EC 2.4.1.17). Catalysed by glucuronosyltransferase: 134518349.
* Trichloroethene => S-(1,2-Dichlorovinyl)glutathione. Trichloroethene + Glutathione <=> S-(1,2-Dichlorovinyl)glutathione + Hydrochloric acid (R07100, EC 2.5.1.18). Catalysed by prostaglandin-H2 D-isomerase / glutathione transferase: HPGDS; glutathione S-transferase kappa 1: GSTK1.
* 2-Bromoacetaldehyde => S-(Formylmethyl)glutathione. 2-Bromoacetaldehyde + Glutathione <=> S-(Formylmethyl)glutathione + Hydrobromic acid (R07116, EC 2.5.1.18). Catalysed by prostaglandin-H2 D-isomerase / glutathione transferase: HPGDS; glutathione S-transferase kappa 1: GSTK1.
* 1,2-Dibromoethane => Glutathione episulfonium ion. 1,2-Dibromoethane + Glutathione + H+ <=> Glutathione episulfonium ion + 2 Hydrobromic acid (R07113, EC 2.5.1.18). Catalysed by prostaglandin-H2 D-isomerase / glutathione transferase: HPGDS; glutathione S-transferase kappa 1: GSTK1.
* Aflatoxin B1-exo-8,9-epoxide => Aflatoxin B1exo-8,9-epoxide-GSH. Aflatoxin B1-exo-8,9-epoxide + Glutathione <=> Aflatoxin B1exo-8,9-epoxide-GSH (R09409, EC 2.5.1.18). Catalysed by prostaglandin-H2 D-isomerase / glutathione transferase: HPGDS; glutathione S-transferase kappa 1: GSTK1.
* Aflatoxin B1-exo-8,9-epoxide => Aflatoxin B1 diol. Aflatoxin B1-exo-8,9-epoxide + H2O <=> Aflatoxin B1 diol (R09410, EC 3.3.2.9). Catalysed by microsomal epoxide hydrolase: EPHX1, 134512899.
* Aflatoxin B1 dialdehyde <=> 1,2,3,4-Tetrahydro-alpha,7-dihydroxy-beta-(hydroxymethyl)-9-methoxy-3,4-dioxocyclopenta[c][1]benzopyran-6-propanal (R09412). Catalysed by aflatoxin B1 aldehyde reductase: AKR7A2 (134524022).
* 1,2,3,4-Tetrahydro-alpha,7-dihydroxy-beta-(hydroxymethyl)-9-methoxy-3,4-dioxocyclopenta[c][1]benzopyran-6-propanal <=> 6-[2,3-Dihydroxy-1-(hydroxymethyl)propyl]-1,2-dihydro-7-hydroxy-9-methoxy-cyclopenta[c][1]benzopyran-3,4-dione (R09414). Catalysed by aflatoxin B1 aldehyde reductase: AKR7A2.
* Aflatoxin B1 dialdehyde <=> alpha-(1,2-Dihydroxyethyl)-1,2,3,4-tetrahydro-7-hydroxy-9-methoxy-3,4-dioxocyclopenta[c][1]benzopyran-6-acetaldehyde (R09413). Catalysed by aflatoxin B1 aldehyde reductase: AKR7A2.
* alpha-(1,2-Dihydroxyethyl)-1,2,3,4-tetrahydro-7-hydroxy-9-methoxy-3,4-dioxocyclopenta[c][1]benzopyran-6-acetaldehyde <=> 6-[2,3-Dihydroxy-1-(hydroxymethyl)propyl]-1,2-dihydro-7-hydroxy-9-methoxy-cyclopenta[c][1]benzopyran-3,4-dione (R09415). Catalysed by aflatoxin B1 aldehyde reductase: AKR7A2.
* 7,12-Dimethylbenz[a]anthracene => 1a,11b-Dihydro-4,9-dimethylbenz[a]anthra[3,4-b]oxirene. 7,12-Dimethylbenz[a]anthracene + Oxygen + NADPH + H+ <=> 1a,11b-Dihydro-4,9-dimethylbenz[a]anthra[3,4-b]oxirene + H2O + NADP+ (R09416, EC 1.14.14.1). Catalysed by cytochrome P450 family 1 subfamily B1: 134512924.
* 1a,11b-Dihydro-4,9-dimethylbenz[a]anthra[3,4-b]oxirene => trans-3,4-Dihydro-3,4-dihydroxy-7,12-dimethylbenz[a]anthracene. 1a,11b-Dihydro-4,9-dimethylbenz[a]anthra[3,4-b]oxirene + H2O <=> trans-3,4-Dihydro-3,4-dihydroxy-7,12-dimethylbenz[a]anthracene (R09417, EC 3.3.2.9). Catalysed by microsomal epoxide hydrolase: EPHX1, 134512899.
* trans-3,4-Dihydro-3,4-dihydroxy-7,12-dimethylbenz[a]anthracene => (1aalpha,2beta,3alpha,11calpha)-1a,2,3,11c-Tetrahydro-6,11-dimethylbenzo[6,7]phenanthro[3,4-b]oxirene-2,3-diol. trans-3,4-Dihydro-3,4-dihydroxy-7,12-dimethylbenz[a]anthracene + Oxygen + NADPH + H+ <=> (1aalpha,2beta,3alpha,11calpha)-1a,2,3,11c-Tetrahydro-6,11-dimethylbenzo[6,7]phenanthro[3,4-b]oxirene-2,3-diol + H2O + NADP+ (R09418, EC 1.14.14.1). Catalysed by cytochrome P450 family 1 subfamily B1: 134512924.
* 4-(N-Nitrosomethylamino)-1-(3-pyridyl)-1-butanone => 4-(Methylnitrosamino)-1-(3-pyridyl)-1-butanol. 4-(N-Nitrosomethylamino)-1-(3-pyridyl)-1-butanone + NADPH + H+ <=> 4-(Methylnitrosamino)-1-(3-pyridyl)-1-butanol + NADP+ (R09420, EC 1.1.1.146, 1.1.1.184). Catalysed by carbonyl reductase 1: 134520465; corticosteroid 11-beta-dehydrogenase isozyme 1: 134525464, 134525565, HSD11B1L (134526177).
* Links 4-(Methylnitrosamino)-1-(3-pyridyl)-1-butanol and 4-(Methylnitrosamino)-1-(3-pyridyl)-1-butanol glucuronide. 4-(Methylnitrosamino)-1-(3-pyridyl)-1-butanol + UDP-glucuronate <=> 4-(Methylnitrosamino)-1-(3-pyridyl)-1-butanol glucuronide + UDP (R09426, EC 2.4.1.17). Catalysed by glucuronosyltransferase: 134518349.
* Links 4-(Methylnitrosamino)-1-(3-pyridyl)-1-butanol and NNAL-N-glucuronide. 4-(Methylnitrosamino)-1-(3-pyridyl)-1-butanol + UDP-glucuronate <=> NNAL-N-glucuronide + UDP (R09427, EC 2.4.1.17). Catalysed by glucuronosyltransferase: 134518349.
* 7,12-Dimethylbenz[a]anthracene => 7,12-Dimethylbenz[a]anthracene 5,6-oxide. 7,12-Dimethylbenz[a]anthracene + Oxygen + NADPH + H+ <=> 7,12-Dimethylbenz[a]anthracene 5,6-oxide + H2O + NADP+ (R09442, EC 1.14.14.1). Catalysed by cytochrome P450 family 1 subfamily B1: 134512924.
* 7,12-Dimethylbenz[a]anthracene 5,6-oxide => trans-5,6-Dihydro-5,6-dihydroxy-7,12-dimethylbenz[a]anthracene. 7,12-Dimethylbenz[a]anthracene 5,6-oxide + H2O <=> trans-5,6-Dihydro-5,6-dihydroxy-7,12-dimethylbenz[a]anthracene (R09443, EC 3.3.2.9). Catalysed by microsomal epoxide hydrolase: EPHX1, 134512899.
